Organism: Acinetobacter ursingii ANC 3649. Proteins placed by automatic annotation (unreviewed entries).

Member: phosphoenolpyruvate carboxykinase (GTP) (EC 4.1.1.32). Genes: pckG (F942_01694, N9C1D7)
  oxaloacetate + GTP = phosphoenolpyruvate + GDP + CO2 [RHEA:10388]
Member: pyruvate, water dikinase (EC 2.7.9.2). Genes: F942_02530 (N9DD83)
  pyruvate + ATP + H2O = phosphoenolpyruvate + AMP + phosphate + 2 H(+) [RHEA:11364]
Member: glucose-6-phosphate isomerase (EC 5.3.1.9). Genes: pgi (F942_00068, N9DKB3)
  alpha-D-glucose 6-phosphate = beta-D-fructose 6-phosphate [RHEA:11816]
Member: triose-phosphate isomerase (EC 5.3.1.1). Genes: tpiA (F942_00250, N9DEP6)
  D-glyceraldehyde 3-phosphate = dihydroxyacetone phosphate [RHEA:18585]

Pathway: gluconeogenesis (carbohydrate biosynthesis) in Acinetobacter ursingii ANC 3649.
